Thiamine diphosphate biosynthesis in Acetonema longum DSM 6540

Class: Cofactor biosynthesis. Proteins placed by automatic annotation (unreviewed entries).

Sub-pathway: 4-methyl-5-(2-phosphoethyl)-thiazole from 5-(2-hydroxyethyl)-4-methylthiazole
Step 1 of 1: hydroxyethylthiazole kinase (EC 2.7.1.50). Genes: thiM (ALO_00695, F7NDN2)
  5-(2-hydroxyethyl)-4-methylthiazole + ATP = 4-methyl-5-(2-phosphooxyethyl)-thiazole + ADP + H(+) [RHEA:24212]

Sub-pathway: thiamine phosphate from 4-amino-2-methyl-5-diphosphomethylpyrimidine and 4-methyl-5-(2-phosphoethyl)-thiazole
Step 1 of 1: thiamine phosphate synthase (EC 2.5.1.3). Genes: thiE (ALO_13514, F7NKT4)
  4-methyl-5-(2-phosphooxyethyl)-thiazole + 4-amino-2-methyl-5-(diphosphooxymethyl)pyrimidine + H(+) = thiamine phosphate + diphosphate [RHEA:22328]
  2-[(2R,5Z)-2-carboxy-4-methylthiazol-5(2H)-ylidene]ethyl phosphate + 4-amino-2-methyl-5-(diphosphooxymethyl)pyrimidine + 2 H(+) = thiamine phosphate + CO2 + diphosphate [RHEA:47844]
  2-(2-carboxy-4-methylthiazol-5-yl)ethyl phosphate + 4-amino-2-methyl-5-(diphosphooxymethyl)pyrimidine + 2 H(+) = thiamine phosphate + CO2 + diphosphate [RHEA:47848]

Sub-pathway: thiamine diphosphate from thiamine phosphate
Step 1 of 1: thiamine-phosphate kinase (EC 2.7.4.16). Genes: thiL (ALO_08750, F7NI52)
  thiamine phosphate + ATP = thiamine diphosphate + ADP [RHEA:15913]

Not placed at a step:
Member: phosphomethylpyrimidine synthase (EC 4.1.99.17). Genes: thiC (ALO_08765, F7NI55)
  5-amino-1-(5-phospho-beta-D-ribosyl)imidazole + S-adenosyl-L-methionine = 4-amino-2-methyl-5-(phosphooxymethyl)pyrimidine + CO + 5'-deoxyadenosine + formate + L-methionine + 3 H(+) [RHEA:24840]
Member: thiazole synthase (EC 2.8.1.10). Genes: thiG (ALO_13504, F7NKT2)
  [ThiS sulfur-carrier protein]-C-terminal-Gly-aminoethanethioate + 2-iminoacetate + 1-deoxy-D-xylulose 5-phosphate = [ThiS sulfur-carrier protein]-C-terminal Gly-Gly + 2-[(2R,5Z)-2-carboxy-4-methylthiazol-5(2H)-ylidene]ethyl phosphate + 2 H2O + H(+) [RHEA:26297]
